# Cyanoamino acid metabolism - Malaciobacter pacificus
KEGG pathway apai00460
Organism: Malaciobacter pacificus (Prokaryotes > Bacteria > Campylobacterota > Malaciobacter)
Projected from a reference pathway through KEGG orthologs, so not all of it need apply to this organism.
Class: Metabolism > Metabolism of other amino acids

## Reactions
- L-Asparagine => L-Aspartate. L-Asparagine + H2O <=> L-Aspartate + Ammonia (R00485, EC 3.5.1.1). Catalysed by L-asparaginase: APAC_0896.
- Glycine <=> L-Serine. 5,10-Methylenetetrahydrofolate + Glycine + H2O <=> Tetrahydrofolate + L-Serine (R00945, EC 2.1.2.1). Catalysed by glycine hydroxymethyltransferase: glyA (APAC_0750).
